Lipid metabolism > lipid degradation > phospholipase activities > phospholipase D activities > phospholipase D (PLD-alpha)
Musa acuminata, MapMan bin assignment (PLAZA 5.0)

Identifier: 5.7.2.4.1
Parent bin: Lipid metabolism > lipid degradation > phospholipase activities > phospholipase D activities

Genes assigned to this bin (4):
Ma07_g09990 Ma10_g26890 Ma01_g08090 Ma06_g37750
